Tryptophan metabolism in Chlamydomonas reinhardtii
Subsystem of Path2Models BMID000000140487, a genome-scale metabolic model of Chlamydomonas reinhardtii. It holds 19 reactions and 10 genes.
The model assigns no subsystems; reactions are grouped by the KEGG pathway of their KEGG reaction, so a group may be only a fragment of its pathway. Arrows are two-way because the pipeline did not curate directions.

reaction | equation | compartment | EC | gene rule | PMID
MNXR1863_i: (S)-3-Hydroxybutanoyl-CoA hydro-lyase | H2O + crotonoyl-CoA(4-) <-> (S)-3-hydroxybutanoyl-CoA(4-) | intracellular | 4.2.1.-, 4.2.1.116, 4.2.1.17, 4.2.1.55 | CHLRE_16g695050v5 | -
MNXR2899_i: (S)-3-Hydroxybutanoyl-CoA:NAD+ oxidoreductase | H(+) + NADH(2-) + acetoacetyl-CoA(4-) <-> (S)-3-hydroxybutanoyl-CoA(4-) + NAD(+) | intracellular | 1.1.1.157, 1.1.1.211, 1.1.1.35 | CHLRE_16g695050v5 or CHLRE_12g534350v5 | -
MNXR103_i: 2-oxoadipate dehydrogenase complex | CoA + 2-oxoadipate(2-) + NAD(+) <-> NADH(2-) + CO(2) + glutaryl-CoA(5-) | intracellular | 1.2.1.52, 1.2.4.2, 1.8.1.4, 2.3.1.61 | CHLRE_12g537200v5 | -
MNXR279_i: 5-Hydroxykynurenamine decarboxy-lyase | H(+) + 5-hydroxy-L-kynurenine <-> CO(2) + 5-hydroxykynurenamine | intracellular | 4.1.1.28 | CHLRE_01g028423v5 | -
MNXR280_i: 5-Hydroxykynurenamine:oxygen oxidoreductase(deaminating)(flavin-containing) | H2O + 5-hydroxykynurenamine + dioxygen <-> NH4(+) + H2O + hydrogen peroxide + quinoline-4,6-diol | intracellular | 1.4.3.4 | CHLRE_10g456650v5 | -
MNXR54910_i: 3-Hydroxykynurenamine:oxygen oxidoreductase(deaminating)(flavin-containing) | dioxygen + 3-Hydroxykynurenamine <-> NH4(+) + hydrogen peroxide + quinoline-4,8-diol | intracellular | 1.4.3.4 | CHLRE_10g456650v5 | -
MNXR276_i: 5-Hydroxytryptamine:oxygen oxidoreductase(deaminating)(flavin-containing) | H(+) + H2O + serotonin + dioxygen <-> H(+) + (5-hydroxyindol-3-yl)acetaldehyde + NH4(+) + hydrogen peroxide | intracellular | 1.4.3.21, 1.4.3.22, 1.4.3.4 | CHLRE_10g456650v5 | -
MNXR275_i: 5-Hydroxyindoleacetaldehyde:NAD+ oxidoreductase | 2 H(+) + NADH(2-) + (5-hydroxyindol-3-yl)acetate <-> (5-hydroxyindol-3-yl)acetaldehyde + H2O + NAD(+) | intracellular | 1.2.1.3 | CHLRE_12g500150v5 | -
MNXR274_i: 5-hydroxyindoleacetaldehyde:oxygen oxidoreductase | H(+) + (5-hydroxyindol-3-yl)acetate + hydrogen peroxide <-> (5-hydroxyindol-3-yl)acetaldehyde + H2O + dioxygen | intracellular | 1.2.3.1 | CHLRE_12g500150v5 | -
MNXR46091_i: R02670 | 2 H(+) + 2 hydrogen peroxide + 2 superoxide + Cinnavalininate <-> 2 3-hydroxyanthranilate + 4 dioxygen | intracellular | 1.11.1.21, 1.11.1.6 | CHLRE_09g417150v5 | -
MNXR5138_i: L-tryptophan:oxygen 2,3-oxidoreductase (decyclizing) | dioxygen + L-tryptophan zwitterion <-> N-formyl-L-kynurenine zwitterion | intracellular | 1.13.11.11, 1.13.11.52 | CHLRE_17g710200v5 | -
MNXR3477_i: melatonin:oxygen 2,3-dioxygenase (indole-decyclizing) | melatonin + dioxygen <-> N1-acetyl-N2-formyl-5-methoxykynuramine | intracellular | 1.13.11.42, 1.13.11.52 | CHLRE_17g710200v5 | -
MNXR32429_i: 5-hydroxytryptamine:oxygen 2,3-dioxygenase (indole-decyclizing) | Formyl-5-hydroxykynurenamine <-> serotonin + dioxygen | intracellular | 1.13.11.42, 1.13.11.52 | CHLRE_17g710200v5 | -
MNXR277_i: 5-hydroxy-L-tryptophan:oxygen 2,3-dioxygenase (indole-decyclizing) | dioxygen + 5-hydroxy-L-tryptophan zwitterion <-> 5-hydroxy-N-formylkynurenine | intracellular | 1.13.11.42, 1.13.11.52 | CHLRE_17g710200v5 | -
MNXR5148_i: Tryptamine:oxygen oxidoreductase(deaminating) | H(+) + H2O + dioxygen + tryptaminium <-> H(+) + NH4(+) + hydrogen peroxide + indole-3-acetaldehyde | intracellular | 1.4.3.21, 1.4.3.22, 1.4.3.4 | CHLRE_10g456650v5 or CHLRE_13g572750v5 | -
MNXR654_i: Indole-3-acetaldehyde:NAD+ oxidoreductase | H2O + indole-3-acetaldehyde + NAD(+) <-> 2 H(+) + NADH(2-) + indole-3-acetate | intracellular | 1.2.1.3 | CHLRE_12g500150v5 | -
MNXR272_i: 5-Hydroxy-L-tryptophan decarboxy-lyase | H(+) + 5-hydroxy-L-tryptophan zwitterion <-> CO(2) + serotonin | intracellular | 4.1.1.28 | CHLRE_01g028423v5 | -
MNXR3344_i: L-Tryptophan decarboxy-lyase | H(+) + L-tryptophan zwitterion <-> CO(2) + tryptaminium | intracellular | 4.1.1.28 | CHLRE_01g028423v5 | -
MNXR341_i: Acetyl-CoA:acetyl-CoA C-acetyltransferase | CoA + acetoacetyl-CoA(4-) <-> 2 acetyl-CoA(4-) | intracellular | 2.3.1.16, 2.3.1.9 | CHLRE_02g146050v5 | -

Genes: CHLRE_16g695050v5, CHLRE_12g534350v5, CHLRE_02g146050v5, CHLRE_09g417150v5, CHLRE_17g710200v5, CHLRE_10g456650v5, CHLRE_01g028423v5, CHLRE_12g537200v5, CHLRE_12g500150v5, CHLRE_13g572750v5